AGORA2 Bifidobacterium longum ERR2230120: Phenylalanine metabolism
Organism: Bifidobacterium longum ERR2230120
11 reactions and 10 genes.

- D-Erythrose 4-phosphate + Water + Phosphoenolpyruvate → 2-Dehydro-3-deoxy-D-arabino-heptonate 7-phosphate + hydrogenphosphate in the cytosol. 3-deoxy-D-arabino-heptulosonate 7-phosphate synthetase (EC 4.1.2.15), encoded by unknown gene and (ERR2230120.contigs.RAST.CDS.1882 or ERR2230120.contigs.RAST.CDS.1883) and unknown gene.
- 2-Dehydro-3-deoxy-D-arabino-heptonate 7-phosphate → 3-Dehydroquinate + hydrogenphosphate in the cytosol. 3-dehydroquinate synthase (EC 4.2.3.4), encoded by ERR2230120.contigs.RAST.CDS.1630.
- 3-Dehydroquinate → 3-Dehydroshikimate + Water in the cytosol. 3-dehydroquinate dehydratase, irreversible (EC 4.2.1.10), encoded by ERR2230120.contigs.RAST.CDS.1629.
- 3-Dehydroshikimate + proton + Nicotinamide adenine dinucleotide phosphate - reduced ⇌ Nicotinamide adenine dinucleotide phosphate + Shikimate in the cytosol. shikimate dehydrogenase (EC 1.1.1.25), encoded by ERR2230120.contigs.RAST.CDS.79.
- ATP + Shikimate → ADP + proton + Shikimate 5-phosphate in the cytosol. shikimate kinase (EC 2.7.1.71), encoded by ERR2230120.contigs.RAST.CDS.1630.
- Phosphoenolpyruvate + Shikimate 5-phosphate ⇌ 5-O-(1-Carboxyvinyl)-3-phosphoshikimate + hydrogenphosphate in the cytosol. 3-phosphoshikimate 1-carboxyvinyltransferase (EC 2.5.1.19), encoded by ERR2230120.contigs.RAST.CDS.1746.
- 5-O-(1-Carboxyvinyl)-3-phosphoshikimate → chorismate + hydrogenphosphate in the cytosol. chorismate synthase (EC 4.2.3.5), encoded by ERR2230120.contigs.RAST.CDS.1631.
- L-Arogenate + Oxaloacetate ⇌ L-aspartate + Prephenate in the cytosol. L-arogenate:2-oxoglutarate aminotransferase (EC 2.6.1.57), encoded by ERR2230120.contigs.RAST.CDS.1117.
- proton + Prephenate → Carbon dioxide + Water + keto-phenylpyruvate in the cytosol. prephenate dehydratase (EC 4.2.1.51), encoded by ERR2230120.contigs.RAST.CDS.850.
- 2-Oxoglutarate + L-phenylalanine ⇌ L-glutamate + keto-phenylpyruvate in the cytosol. Phenylalanine Transaminase (EC 2.6.1.1, 2.6.1.42, 2.6.1.5, 2.6.1.57, 2.6.1.58, 2.6.1.9), encoded by ERR2230120.contigs.RAST.CDS.1117 or (ERR2230120.contigs.RAST.CDS.948 and unknown gene).
- proton + L-phenylalanine → Carbon dioxide + 2-phenylethanamine in the cytosol. L-Phenylalanine Carboxy-Lyase (EC 4.1.1.28, 4.1.1.53), no gene assigned.